Ectoine biosynthesis in Streptomyces albireticuli

Class: Amine and polyamine biosynthesis. Proteins placed by automatic annotation (unreviewed entries).

Sub-pathway: L-ectoine from L-aspartate 4-semialdehyde
Step 1 of 3: diaminobutyrate--2-oxoglutarate transaminase (EC 2.6.1.76). Genes: ectB (CK936_03885, A0A2A2DFG6)
  L-2,4-diaminobutanoate + 2-oxoglutarate = L-aspartate 4-semialdehyde + L-glutamate [RHEA:11160]
Step 2 of 3: diaminobutyrate acetyltransferase (EC 2.3.1.178). Genes: ectA (CK936_32825, A0A2A2CZY8)
  L-2,4-diaminobutanoate + acetyl-CoA = (2S)-4-acetamido-2-aminobutanoate + CoA + H(+) [RHEA:16901]
Step 3 of 3: ectoine synthase (EC 4.2.1.108). Genes: ectC (CK936_03890, A0A1Z2L8U6)
  (2S)-4-acetamido-2-aminobutanoate = L-ectoine + H2O [RHEA:17281]
